A KEGG organism pathway
Organism: Sporosarcina trichiuri (Prokaryotes > Bacteria > Bacilli > Sporosarcina)
Genes are placed on KEGG's reference pathway by orthology. The organism may not use every step.
Only part of this genome's gene assignments is listed here.

## Genes
  pnp (QWT68_06825): polyribonucleotide nucleotidyltransferase [K00962; EC 2.7.7.8]
  dnaB (QWT68_12205): replicative DNA helicase [K02314; EC 5.6.2.3]
  dnaG (QWT68_05775): DNA primase [K02316; EC 2.7.7.101]
  polA (QWT68_03115): DNA polymerase I [K02335; EC 2.7.7.7]
  dnaN (QWT68_12090): DNA polymerase III subunit beta [K02338; EC 2.7.7.7]
  holA (QWT68_05925): DNA polymerase III subunit delta [K02340; EC 2.7.7.7]
  holB (QWT68_11875): DNA polymerase III subunit delta' [K02341; EC 2.7.7.7]
  dnaX (QWT68_11920): DNA polymerase III subunit gamma/tau [K02343; EC 2.7.7.7]
  ssb (QWT68_12180): single-strand DNA-binding protein [K03111]
  QWT68_10890: DNA topoisomerase III [K03169; EC 5.6.2.1]
  QWT68_03140: DnaD domain protein [K03346]
  ruvB (QWT68_04220): holliday junction DNA helicase RuvB [K03551; EC 5.6.2.4]
  recA (QWT68_06720): recombination protein RecA [K03553]
  recX (QWT68_01145): regulatory protein [K03565]
  recO (QWT68_05795): DNA repair protein RecO (recombination protein O) [K03584]
  recF (QWT68_12080): DNA replication and repair protein RecF [K03629]
  recN (QWT68_05440): DNA repair protein RecN (Recombination protein N) [K03631]
  recQ (QWT68_03270): DNA helicase RecQ [K03654; EC 5.6.2.4]
  recG (QWT68_07245): ATP-dependent DNA helicase RecG [K03655; EC 5.6.2.4]
  recU (QWT68_06155): recombination protein U [K03700]
  priA (QWT68_07320): primosomal protein N' (replication factor Y) (superfamily II helicase) [K04066; EC 5.6.2.4]
  recJ (QWT68_04265): single-stranded-DNA-specific exonuclease [K07462; EC 3.1.-.-]
  dnaI (QWT68_03145): primosomal protein DnaI [K11144]
  addA (QWT68_08185): ATP-dependent helicase/nuclease subunit A [K16898; EC 5.6.2.4, 3.1.-.-]
  addB (QWT68_08190): ATP-dependent helicase/nuclease subunit B [K16899; EC 5.6.2.4, 3.1.-.-]

Name of this pathway: Homologous recombination - Sporosarcina trichiuri
KEGG pathway strb03440
Class: Genetic Information Processing > Replication and repair
